L-arabinose degradation via L-ribulose in Bombilactobacillus bombi

Class: Carbohydrate degradation. Proteins placed by automatic annotation (unreviewed entries).

Sub-pathway: D-xylulose 5-phosphate from L-arabinose (bacterial route)
Step 1 of 3: L-arabinose isomerase (EC 5.3.1.4). Genes: araA (DS831_01830, A0A3R7CQH2)
  beta-L-arabinopyranose = L-ribulose [RHEA:14821]
